MapMan bin: External stimuli response > toxic compounds > heavy metal > metallothionein
Species: Zoysia japonica ssp. nagirizaki
Database: MapMan bin assignment (PLAZA 5.0)
Identifier: 26.7.1.1
Parent bin: External stimuli response > toxic compounds > heavy metal

Genes assigned to this bin (6):
Zjn_sc00005.1.g05860.1.sm.mkhc, Zjn_sc00016.1.g02500.1.sm.mkhc, Zjn_sc00016.1.g06130.1.sm.mkhc, Zjn_sc00087.1.g00720.1.am.mkhc, Zjn_sc00094.1.g00650.1.sm.mkhc, Zjn_sc00102.1.g00923.1.br
